Organism: Boechera stricta
Source: PlantRegMap
Method: promoter motif matches that lie in conserved elements or pass the FunTFBS conservation filter

Targets with a functional binding site (FunTFBS) (6):
Bostr.11568s0022, Bostr.15654s0058, Bostr.25542s0135, Bostr.7128s0450, Bostr.7128s0451, Bostr.7867s1425

Targets with a motif in a conserved element (59):
Bostr.2021s0027, Bostr.7867s1013, Bostr.26833s0729, Bostr.29827s0120, Bostr.7867s0637, Bostr.25219s0139, Bostr.23794s0177, Bostr.28625s0179, Bostr.29827s0119, Bostr.7305s0037, Bostr.2128s0066, Bostr.5022s0117, Bostr.25219s0129, Bostr.0556s0090, Bostr.13671s0123, Bostr.22252s0024, Bostr.13158s0200, Bostr.15774s0210, Bostr.5022s0134, Bostr.19424s0193, Bostr.26527s0084, Bostr.30275s0111, Bostr.0568s0275, Bostr.25219s0172, Bostr.12302s0057,
Bostr.23997s0003, Bostr.7867s0379, Bostr.7867s1488, Bostr.28625s0066, Bostr.12863s0003, Bostr.2902s0143, Bostr.3640s0109, Bostr.2902s0164, Bostr.2902s0337, Bostr.7128s0245, Bostr.2570s0103, Bostr.28625s0178, Bostr.13129s0449, Bostr.2570s0102, Bostr.29223s0182, Bostr.1460s0001, Bostr.19424s0118, Bostr.7867s0913, Bostr.26833s0308, Bostr.0556s0052, Bostr.7867s0824, Bostr.4824s0030, Bostr.20129s0331, Bostr.22157s0090, Bostr.5224s0006,
Bostr.6864s0096, Bostr.2392s0004, Bostr.7867s0222, Bostr.6251s0173, Bostr.13671s0369, Bostr.25463s0321, Bostr.7200s0156, Bostr.13129s0108, Bostr.25219s0256

Regulon: Bostr.19424s0154 targets
